# Vesicle trafficking > multi-pathway trafficking regulation > clathrin coated vesicle (CCV) machinery > TPLATE cargo co-adaptor complex > component LOLITA

Organism: Cucumis sativus
Source: MapMan bin assignment (MapMan store resource 536)

Genes assigned to this bin (1):
- csav3_3g046450

Identifier: 22.5.1.7.3
Parent bin: Vesicle trafficking > multi-pathway trafficking regulation > clathrin coated vesicle (CCV) machinery > TPLATE cargo co-adaptor complex
